Heme biosynthesis in Amylolactobacillus amylophilus DSM 20533 JCM 1125

Genome GCF_001936335.1 (Bacilli); 2 of 14 orthologous groups present.

- GlnS, Glutamyl-tRNA synthetase (COG0008; EC 6.1.1.17): LA20533_RS01955 (WP_054745587.1, 495 aa)
  tRNA(Glu) + L-glutamate + ATP = L-glutamyl-tRNA(Glu) + AMP + diphosphate
- FldA, Protoporphyrinogen IX dehydrogenase (menaquionone) (COG0716; EC 1.3.5.3): LA20533_RS05725 (WP_054746238.1, 174 aa), LA20533_RS06325 (WP_054745840.1, 151 aa)
  protoporphyrinogen IX + 3 a quinone = protoporphyrin IX + 3 a quinol
Not found in this genome: HemA (COG0373), HemL (COG0001), HemB (COG0113), HemC (COG0181), HemD (COG1587), HemE (COG0407), HemF (COG0408), HemN (COG0635), HemY (COG1232), HemJ (COG1981), HemH (COG0276), CysG2 (COG1648)
